Organism: Paramagnetospirillum magnetotacticum MS-1. Proteins placed by automatic annotation (unreviewed entries).

Member: phosphatidylglycerol--prolipoprotein diacylglyceryl transferase (EC 2.5.1.145). Genes: lgt (CCC_00344, A0A0C2YQ87)
  L-cysteinyl-[prolipoprotein] + a 1,2-diacyl-sn-glycero-3-phospho-(1'-sn-glycerol) = an S-1,2-diacyl-sn-glyceryl-L-cysteinyl-[prolipoprotein] + sn-glycerol 1-phosphate + H(+) [RHEA:56712]

Pathway: lipoprotein biosynthesis (diacylglyceryl transfer) (protein modification) in Paramagnetospirillum magnetotacticum MS-1.
